Organism: Bifidobacterium cuniculi. Proteins placed by automatic annotation (unreviewed entries).

Sub-pathway: (S)-lactate from pyruvate
Step 1 of 1: L-lactate dehydrogenase (EC 1.1.1.27). Genes: ldh (BCUN_0041, A0A087B3E8)
  (S)-lactate + NAD(+) = pyruvate + NADH + H(+) [RHEA:23444]

Pathway: pyruvate fermentation to lactate (fermentation) in Bifidobacterium cuniculi.
